# RNA processing > RNA modification > pseudouridylation > tRNA pseudouridine synthase (TruB)

Organism: Lactuca sativa
Source: MapMan bin assignment (PLAZA 5.0)

Genes assigned to this bin (1):
- Lsat_1_v5_gn_4_184340

Identifier: 16.5.3.2
Parent bin: RNA processing > RNA modification > pseudouridylation
